GMP biosynthesis in Lapidilactobacillus dextrinicus DSM 20335

Class: Purine metabolism. Proteins placed by automatic annotation (unreviewed entries).

Sub-pathway: GMP from XMP (L-Gln route)
Step 1 of 1: GMP synthase (glutamine-hydrolyzing) (EC 6.3.5.2). Genes: guaA (FC84_GL000593, A0A0R2BV68)
  XMP + L-glutamine + ATP + H2O = GMP + L-glutamate + AMP + diphosphate + 2 H(+) [RHEA:11680]
